Organism: Malacoplasma penetrans HF-2. Proteins placed by automatic annotation (unreviewed entries).

Other members. Genes: MYPE940 (Q8EWV5)

Pathway: S-adenosyl-L-methionine biosynthesis (amino-acid biosynthesis) in Malacoplasma penetrans HF-2.
